D-erythroascorbate biosynthesis in Tilletiaria anomala UBC 951

Class: Cofactor biosynthesis. Proteins placed by automatic annotation (unreviewed entries).

Other members. Genes: K437DRAFT_252412 (A0A066V3W0)
